A KEGG organism pathway
Organism: Gemmatimonas phototrophica (Prokaryotes > Bacteria > Gemmatimonadota > Gemmatimonas)
Derived from the reference map by orthology, which does not show that the pathway is active here.
Only part of this genome's gene assignments is listed here.

## Reactions
Glucosylceramide => N-Acylsphingosine. Glucosylceramide + H2O <=> D-Glucose + N-Acylsphingosine (R01498, EC 3.2.1.45). Catalysed by glucosylceramidase: GEMMAAP_01490.
Gangliotriaosylceramide-II3 sulfate => Lactosylceramide sulfate. Gangliotriaosylceramide-II3 sulfate + H2O <=> Lactosylceramide sulfate + N-Acetyl-D-galactosamine (R12963, EC 3.2.1.52). Catalysed by hexosaminidase: GEMMAAP_17985.
Globoside => alpha-D-Galactosyl-(1->4)-beta-D-galactosyl-(1->4)-beta-D-glucosyl-(1<->1)-ceramide. alpha-D-Galactosyl-(1->4)-beta-D-galactosyl-(1->4)-beta-D-glucosyl-(1<->1)-ceramide + N-Acetyl-D-galactosamine <=> Globoside + H2O (R04184, EC 3.2.1.52). Catalysed by hexosaminidase: GEMMAAP_17985.
N-Acetyl-D-galactosaminyl-(N-acetylneuraminyl)-D-galactosyl-D-glucosylceramide => GM3. N-Acetyl-D-galactosaminyl-(N-acetylneuraminyl)-D-galactosyl-D-glucosylceramide + H2O <=> GM3 + N-Acetyl-D-galactosamine (R04586, EC 3.2.1.52). Catalysed by hexosaminidase: GEMMAAP_17985.
GA2 => Lactosylceramide. GA2 + H2O <=> Lactosylceramide + N-Acetyl-D-galactosamine (R03492, EC 3.2.1.52). Catalysed by hexosaminidase: GEMMAAP_17985.
D-Glucosylsphingosine => Sphingosine. D-Glucosylsphingosine + H2O <=> D-Glucose + Sphingosine (R13178, EC 3.2.1.45). Catalysed by glucosylceramidase: GEMMAAP_01490.

The pathway described above: Sphingolipid metabolism - Gemmatimonas phototrophica
KEGG pathway gph00600
Class: Metabolism > Lipid metabolism
